Organism: Rattus norvegicus (translated from human by orthology)
Evidence: text mining, prediction, high-throughput screens or automatic expansion of pathway diagrams; not curated as such by hand

Text-mined or predicted regulation:
- Camta1 induces transcription of [this gene product] [ExTRI; PMID 23547968]
- Rbpj induces transcription of [this gene product] [ExTRI; PMID 23547968]
- Smarcc1 induces transcription of [this gene product] [GEREDB; PMID 19033529]
- Transcription factors without a cited paper, each regulates transcription of [this gene product]: A0A8I5ZMQ8, Ets1, Foxa1, Tfap2c [PAZAR, DoRothEA confidence D]; A6IQQ6 [ReMap, DoRothEA confidence D]; Nrf1 [ENCODE-proximal]

Target: AABR07068154.1
Identifier: A0A8I5ZQR4